1-deoxy-D-xylulose 5-phosphate biosynthesis in Streptomyces atratus

Class: Metabolic intermediate biosynthesis. Proteins placed by automatic annotation (unreviewed entries).

Sub-pathway: 1-deoxy-D-xylulose 5-phosphate from D-glyceraldehyde 3-phosphate and pyruvate
Step 1 of 1: 1-deoxy-D-xylulose-5-phosphate synthase (EC 2.2.1.7). Genes: dxs (SAMN02787144_1008150, A0A1K2BBT2), dxs (SAMN02787144_10312, A0A1K2F4W9)
  D-glyceraldehyde 3-phosphate + pyruvate + H(+) = 1-deoxy-D-xylulose 5-phosphate + CO2 [RHEA:12605]
